Protoporphyrin-IX biosynthesis in Desulfocicer vacuolatum DSM 3385

Class: Porphyrin-containing compound metabolism. Proteins placed by automatic annotation (unreviewed entries).

Sub-pathway: 5-aminolevulinate from L-glutamyl-tRNA(Glu)
Step 1 of 2: glutamyl-tRNA reductase (EC 1.2.1.70). Genes: hemA (SAMN02746065_12432, A0A1W2E4K7)
  (S)-4-amino-5-oxopentanoate + tRNA(Glu) + NADP(+) = L-glutamyl-tRNA(Glu) + NADPH + H(+) [RHEA:12344]
Step 2 of 2: glutamate-1-semialdehyde 2,1-aminomutase (EC 5.4.3.8). Genes: hemL (SAMN02746065_107168, A0A1W2B9R1)
  (S)-4-amino-5-oxopentanoate = 5-aminolevulinate [RHEA:14265]

Sub-pathway: coproporphyrinogen-III from 5-aminolevulinate
Step 1 of 4: porphobilinogen synthase (EC 4.2.1.24). Genes: SAMN02746065_11224 (A0A1W2CFH4)
  2 5-aminolevulinate = porphobilinogen + 2 H2O + H(+) [RHEA:24064]
Step 2 of 4: hydroxymethylbilane synthase (EC 2.5.1.61). Genes: hemC (SAMN02746065_10135, A0A1W1YHP7)
  4 porphobilinogen + H2O = hydroxymethylbilane + 4 NH4(+) [RHEA:13185]
